Clusters of the STRING functional association network
Organism: Methylococcus capsulatus str. Bath

Mixed, incl. Proteolysis, and ABC transporters: MCA_RS00580, MCA_RS00585, MCA_RS01490, MCA_RS01495, MCA_RS01500, MCA_RS01505, MCA_RS01510, MCA_RS01805, MCA_RS01810, MCA_RS01815, MCA_RS01820, MCA_RS01825, MCA_RS02695, MCA_RS02700, MCA_RS03475, MCA_RS03480, MCA_RS03495, MCA_RS03500, MCA_RS03505, MCA_RS03510, rlmL, acyP, potD, potC, potB, potA, MCA_RS04300, MCA_RS04305, MCA_RS04310, MCA_RS04315, MCA_RS04665, pcm-1, polX, MCA_RS05985, MCA1215, MCA_RS05995, MCA_RS06000, MCA_RS07955, MCA_RS07960, MCA_RS08615, MCA_RS08620, MCA_RS08625, clcA, MCA_RS12310, MCA_RS12315, MCA_RS13175, MCA_RS13230, MCA_RS13235, MCA_RS13280, MCA_RS13290, MCA_RS13295, MCA_RS13640, MCA_RS13740
Mixed, incl. Protease, and Polyamine transport: MCA_RS00580, MCA_RS00585, MCA_RS01805, MCA_RS01810, MCA_RS01815, MCA_RS01820, MCA_RS01825, potD, potC, potB, potA, MCA_RS04300, MCA_RS04305, MCA_RS04310, MCA_RS04315, pcm-1, polX, MCA_RS05985, MCA1215, MCA_RS05995, MCA_RS06000, MCA_RS08615, MCA_RS08620, MCA_RS08625, MCA_RS13230, MCA_RS13235, MCA_RS13640, MCA_RS13740
Mostly uncharacterized, incl. Subtilase family, and Polyamine transport: MCA_RS01805, MCA_RS01810, MCA_RS01815, MCA_RS01820, MCA_RS01825, potD, potC, potB, potA, MCA_RS04300, MCA_RS04305, MCA_RS04310, MCA_RS04315, MCA_RS06000, MCA_RS08615, MCA_RS08620, MCA_RS08625, MCA_RS13230, MCA_RS13235, MCA_RS13640, MCA_RS13740
Mixed, incl. Subtilase family, and WD40/YVTN repeat-like-containing domain superfamily: MCA_RS01805, MCA_RS01810, MCA_RS01815, MCA_RS01820, MCA_RS01825, MCA_RS04310, MCA_RS06000, MCA_RS08625, MCA_RS13230, MCA_RS13235, MCA_RS13740
Mixed, incl. Subtilase family, and Trypsin-like serine protease: MCA_RS04310, MCA_RS06000, MCA_RS08625, MCA_RS13230, MCA_RS13235, MCA_RS13740
WD40/YVTN repeat-like-containing domain superfamily, and Alpha/beta hydrolase fold: MCA_RS01805, MCA_RS01810, MCA_RS01815, MCA_RS01820, MCA_RS01825
Mixed, incl. Polyamine transport, and Sel1-like repeat: potD, potC, potB, potA, MCA_RS04300, MCA_RS04305, MCA_RS04315
Mixed, incl. ABC transporter transmembrane region, and Protein carboxyl O-methyltransferase activity: pcm-1, polX, MCA_RS05985, MCA1215, MCA_RS05995
Mostly uncharacterized, incl. Spore coat protein U, and Aminobenzoate degradation: MCA_RS01490, MCA_RS01495, MCA_RS01500, MCA_RS01505, MCA_RS01510, MCA_RS02695, MCA_RS02700, MCA_RS03475, MCA_RS03480, MCA_RS03495, MCA_RS03500, MCA_RS03505, MCA_RS03510, rlmL, acyP, MCA_RS04665, MCA_RS07955, MCA_RS07960, clcA, MCA_RS12310, MCA_RS12315, MCA_RS13175, MCA_RS13280, MCA_RS13290, MCA_RS13295
Mixed, incl. Spore coat protein U, and Aminobenzoate degradation: MCA_RS01490, MCA_RS01495, MCA_RS01500, MCA_RS01505, MCA_RS01510, MCA_RS03475, MCA_RS03480, MCA_RS03495, MCA_RS03500, MCA_RS03505, MCA_RS03510, rlmL, acyP, MCA_RS04665, MCA_RS07955, MCA_RS07960, MCA_RS13175
Mixed, incl. Virulence factor BrkB, and rRNA (guanine-N7)-methylation: MCA_RS03495, MCA_RS03500, MCA_RS03505, MCA_RS03510, rlmL
Spore coat protein U, and Porin activity: MCA_RS01490, MCA_RS01495, MCA_RS01500, MCA_RS01505, MCA_RS01510
Mixed, incl. Gated channel activity, and Acid phosphatase activity: clcA, MCA_RS12310, MCA_RS12315, MCA_RS13280, MCA_RS13290, MCA_RS13295
Mixed, incl. Tetratricopeptide repeat, and Methyltransferase HemK-like: hemK, prfA, MCA_RS05155, lolB, pth, ychF
Mixed, incl. Peptide deformylase, and MafB19-like deaminase: MCA_RS16260, def-1, MCA_RS06760, MCA1373, MCA1374, MCA_RS07370
Mostly uncharacterized, incl. Cupredoxin, and Putative beta-barrel porin-2, OmpL-like. bbp2: MCA_RS01370, mtoX, MCA_RS01565, MCA_RS01675, MCA_RS01705, MCA_RS02420, MCA_RS02430, MCA0492, MCA_RS02515, MCA_RS02575, MCA_RS02580, MCA_RS02585, MCA_RS02590, MCA_RS02800, MCA_RS03755, MCA_RS04645, MCA_RS05330, MCA_RS05415, MCA_RS06725, MCA_RS06730, MCA_RS06735, MCA_RS06860, MCA_RS07410, MCA_RS08050, MCA_RS08055, MCA_RS08060, MCA_RS08065, MCA_RS08305, MCA_RS08310, MCA_RS15350, mepA, MCA_RS08365, MCA_RS09530, MCA_RS09840, MCA_RS09960, MCA_RS10010, MCA_RS10190, MCA_RS10325, MCA_RS10340, MCA_RS10405, MCA_RS10410, MCA_RS10415, MCA_RS10610, MCA_RS10615, MCA_RS12305, MCA_RS13410, MCA_RS13420, MCA_RS13430, MCA_RS13435, MCA_RS15015
Mixed, incl. Cupredoxin, and Putative beta-barrel porin-2, OmpL-like. bbp2: MCA_RS01675, MCA_RS01705, MCA_RS02420, MCA_RS02430, MCA0492, MCA_RS02515, MCA_RS02800, MCA_RS04645, MCA_RS05330, MCA_RS05415, MCA_RS06725, MCA_RS06730, MCA_RS06735, MCA_RS06860, MCA_RS07410, MCA_RS08365, MCA_RS09840, MCA_RS09960, MCA_RS10010, MCA_RS10190, MCA_RS10325, MCA_RS10340, MCA_RS10405, MCA_RS10410, MCA_RS10415, MCA_RS10610, MCA_RS10615, MCA_RS13410, MCA_RS13420, MCA_RS13430, MCA_RS13435, MCA_RS15015
Mixed, incl. Cupredoxin, and Putative beta-barrel porin-2, OmpL-like. bbp2: MCA_RS01705, MCA_RS02515, MCA_RS04645, MCA_RS05330, MCA_RS05415, MCA_RS07410, MCA_RS08365, MCA_RS09840, MCA_RS10325, MCA_RS10340, MCA_RS10405, MCA_RS10410, MCA_RS10415, MCA_RS10610, MCA_RS10615
Mixed, incl. Putative beta-barrel porin-2, OmpL-like. bbp2, and Protein of unknown function DUF2490: MCA_RS02515, MCA_RS04645, MCA_RS05330, MCA_RS08365, MCA_RS10325, MCA_RS10340
Multicopper oxidase, and Cupredoxin: MCA_RS05415, MCA_RS09840, MCA_RS10405, MCA_RS10410, MCA_RS10415
Mixed, incl. Protein of unknown function DUF6763, and MarR-type HTH domain: MCA_RS01675, MCA_RS02800, MCA_RS06725, MCA_RS06730, MCA_RS06735, MCA_RS06860, MCA_RS09960, MCA_RS10010, MCA_RS10190, MCA_RS13410, MCA_RS13420, MCA_RS13430, MCA_RS13435, MCA_RS15015
Mixed, incl. MarR-type HTH domain, and Protein of unknown function DUF6763: MCA_RS01675, MCA_RS02800, MCA_RS06860, MCA_RS09960, MCA_RS10010, MCA_RS10190, MCA_RS15015
Mostly uncharacterized, incl. SCO1/SenC, and Cytochrome P460: MCA_RS01370, mtoX, MCA_RS01565, MCA_RS02575, MCA_RS02580, MCA_RS02585, MCA_RS02590, MCA_RS03755, MCA_RS08050, MCA_RS08055, MCA_RS08060, MCA_RS08065, MCA_RS08305, MCA_RS08310, MCA_RS15350, mepA, MCA_RS09530, MCA_RS12305
Mostly uncharacterized, incl. SCO1/SenC, and Cytochrome P460: mtoX, MCA_RS01565, MCA_RS02575, MCA_RS02580, MCA_RS02585, MCA_RS02590, MCA_RS03755, MCA_RS08050, MCA_RS08055, MCA_RS08060, MCA_RS08065, MCA_RS09530, MCA_RS12305
Mixed, incl. SCO1/SenC, and Cytochrome P460: mtoX, MCA_RS01565, MCA_RS02575, MCA_RS03755, MCA_RS09530, MCA_RS12305
mRNA catabolic process, and LSM domain superfamily: rho, csrA, pnp, rne, hfq
Mixed, incl. Hedgehog signalling/DD-peptidase zinc-binding domain superfamily, and Helicase activity: MCA_RS01370, MCA_RS08305, MCA_RS08310, MCA_RS15350, mepA
Mixed, incl. Steroid biosynthesis, and Membrane transport protein MMPL domain: MCA_RS00590, MCA_RS03990, MCA_RS03995, MCA_RS04000, MCA_RS04005, MCA_RS04010, sqhC, sqs, hpnH, MCA_RS04955, bstA, bstB, bstC, sdmA, sdmB, MCA_RS06910, cyp51, MCA_RS13490, MCA_RS14060, MCA_RS14065
Mixed, incl. Hopanoid transporter HpnN, and Triterpenoid metabolic process: MCA_RS00590, MCA_RS03990, MCA_RS03995, MCA_RS04000, MCA_RS04005, MCA_RS04010, sqhC, sqs, hpnH, MCA_RS13490
Triterpenoid metabolic process, and Phosphorylase superfamily: MCA_RS04005, MCA_RS04010, sqhC, sqs, hpnH
Mixed, incl. Steroid biosynthesis, and Dioxygenase: MCA_RS04955, bstA, bstB, bstC, sdmA, sdmB, MCA_RS06910, cyp51, MCA_RS14060, MCA_RS14065
Steroid biosynthesis, and Lipid droplet: MCA_RS04955, MCA_RS06910, cyp51, MCA_RS14060, MCA_RS14065
Mixed, incl. Dioxygenase, and Membrane transport protein MMPL domain: bstA, bstB, bstC, sdmA, sdmB
Mixed, incl. Signal, and Cupin domain: MCA_RS00220, MCA_RS01525, MCA_RS01665, MCA_RS03255, MCA_RS03380, MCA_RS03535, MCA_RS03540, MCA_RS04875, MCA_RS04905, MCA_RS04985, MCA_RS05590, MCA_RS07885, MCA_RS08235, MCA_RS08695, MCA_RS08700, MCA_RS08705, MCA_RS08715, MCA_RS08975, MCA_RS08980, MCA_RS08985, MCA_RS09340, MCA_RS09345, MCA_RS09350, MCA_RS09355, MCA_RS10360, MCA_RS15405, MCA_RS10900, MCA_RS10910, MCA_RS10915, MCA_RS10945, MCA_RS10950, MCA_RS10955, MCA_RS10960, MCA_RS10965, MCA_RS11190, MCA_RS11390, MCA_RS11395, MCA_RS11400, MCA_RS11410, MCA_RS11800, MCA_RS11805, MCA_RS11810, MCA_RS11815, MCA_RS11820, MCA_RS11825, MCA_RS11830, MCA_RS11835, MCA_RS11840, MCA_RS12790, MCA_RS15190
Mostly uncharacterized, incl. Outer membrane efflux protein, and Immunoglobulin-like fold: MCA_RS00220, MCA_RS01525, MCA_RS01665, MCA_RS03255, MCA_RS03380, MCA_RS03535, MCA_RS03540, MCA_RS04875, MCA_RS04905, MCA_RS04985, MCA_RS05590, MCA_RS07885, MCA_RS08235, MCA_RS08695, MCA_RS08700, MCA_RS08705, MCA_RS08715, MCA_RS08975, MCA_RS08980, MCA_RS08985, MCA_RS09340, MCA_RS09345, MCA_RS09350, MCA_RS09355, MCA_RS10360, MCA_RS15405, MCA_RS10900, MCA_RS10910, MCA_RS10915, MCA_RS10945, MCA_RS10950, MCA_RS10955, MCA_RS10960, MCA_RS10965, MCA_RS11190, MCA_RS11390, MCA_RS11395, MCA_RS11400, MCA_RS11410, MCA_RS12790, MCA_RS15190
Mostly uncharacterized, incl. Outer membrane efflux protein, and Immunoglobulin-like fold: MCA_RS00220, MCA_RS01525, MCA_RS01665, MCA_RS03255, MCA_RS03380, MCA_RS03535, MCA_RS03540, MCA_RS04875, MCA_RS04905, MCA_RS04985, MCA_RS05590, MCA_RS08235, MCA_RS08695, MCA_RS08700, MCA_RS08705, MCA_RS08715, MCA_RS08975, MCA_RS08980, MCA_RS08985, MCA_RS10360, MCA_RS15405, MCA_RS10900, MCA_RS10910, MCA_RS10915, MCA_RS10945, MCA_RS10950, MCA_RS10955, MCA_RS10960, MCA_RS10965, MCA_RS11190, MCA_RS11390, MCA_RS11395, MCA_RS11400, MCA_RS11410, MCA_RS15190
Mixed, incl. Outer membrane efflux protein, and PKD/Chitinase domain: MCA_RS01665, MCA_RS03380, MCA_RS04875, MCA_RS04905, MCA_RS04985, MCA_RS05590, MCA_RS08695, MCA_RS08700, MCA_RS08705, MCA_RS08975, MCA_RS08985, MCA_RS15405, MCA_RS10900, MCA_RS10910, MCA_RS10915, MCA_RS10950, MCA_RS10955, MCA_RS10960, MCA_RS10965, MCA_RS11390, MCA_RS11395, MCA_RS11400, MCA_RS11410, MCA_RS15190
Mixed, incl. Outer membrane efflux protein, and Cation efflux system CzcA/CusA/SilA/NccA/HelA/CnrA: MCA_RS08695, MCA_RS08700, MCA_RS08705, MCA_RS10910, MCA_RS10915, MCA_RS10950, MCA_RS10955, MCA_RS10960, MCA_RS10965, MCA_RS11390, MCA_RS11395, MCA_RS11400, MCA_RS11410
Cation efflux system CzcA/CusA/SilA/NccA/HelA/CnrA, and Outer membrane efflux protein: MCA_RS08695, MCA_RS08700, MCA_RS08705, MCA_RS11390, MCA_RS11395, MCA_RS11400, MCA_RS11410
Mixed, incl. TonB C terminal, and Pectin lyase fold/virulence factor: MCA_RS10910, MCA_RS10915, MCA_RS10950, MCA_RS10955, MCA_RS10960, MCA_RS10965
